tRNA modification in Alloalcanivorax dieselolei B5

Genome GCF_000300005.1 (Gammaproteobacteria); 43 of 67 orthologous groups present.

- DusA, tRNA-dihydrouridine synthase (COG0042; EC 1.3.1.91): B5T_RS04985 (WP_014993376.1, 346 aa), B5T_RS12160 (WP_014994804.1, 328 aa)
- MiaA, tRNA A37 N6-isopentenylltransferase MiaA (COG0324; EC 2.5.1.75): B5T_RS03790 (WP_041716811.1, 334 aa)
- MiaB, tRNA A37 methylthiotransferase MiaB (COG0621; EC 2.8.4.3): B5T_RS05440 (WP_014993469.1, 445 aa), B5T_RS11130 (WP_014994601.1, 438 aa)
- MiaE, tRNA isopentenyl-2-thiomethyl-A37 hydroxylase MiaE (COG4445): B5T_RS11820 (WP_014994737.1, 200 aa)
- TsaB, tRNA A37 threonylcarbamoyladenosine modification protein TsaB (COG1214): B5T_RS09370 (WP_014994254.1, 225 aa)
- TsaC, tRNA A37 threonylcarbamoyladenosine synthetase subunit TsaC/SUA5/YrdC (COG0009; EC 2.7.7.87): B5T_RS00600 (WP_041716614.1, 182 aa), B5T_RS11450 (WP_014994667.1, 207 aa)
- TsaD, tRNA A37 threonylcarbamoyltransferase TsaD (COG0533; EC 2.3.1.234): B5T_RS04755 (WP_014993330.1, 345 aa)
- TsaE, tRNA A37 threonylcarbamoyladenosine biosynthesis protein TsaE (COG0802): B5T_RS03775 (WP_014993135.1, 143 aa)
- Bud32, tRNA A37 threonylcarbamoyltransferase component Bud32 (COG3642): B5T_RS03190 (WP_014993016.1, 443 aa), B5T_RS05005 (WP_014993380.1, 220 aa), B5T_RS20600 (WP_081586932.1, 245 aa), B5T_RS22175 (WP_014993011.1, 257 aa)
- TrmB, tRNA G46 N7-methylase TrmB (COG0220; EC 2.1.1.33): B5T_RS01120 (WP_014992595.1, 238 aa), B5T_RS09675 (WP_041716975.1, 228 aa)
- TrmD, tRNA G37 N-methylase TrmD (COG0336; EC 2.1.1.228): B5T_RS06955 (WP_014993777.1, 256 aa)
- MnmA, tRNA U34 2-thiouridine synthase MnmA/TrmU, contains the PP-loop ATPase domain (COG0482; EC 2.8.1.13): B5T_RS03035 (WP_014992985.1, 365 aa), B5T_RS09715 (WP_014994324.1, 372 aa)
- MnmC, tRNA U34 5-methylaminomethyl-2-thiouridine-forming methyltransferase MnmC (COG4121; EC 2.1.1.61): B5T_RS08720 (WP_014994127.1, 622 aa)
- MnmE, tRNA U34 5-carboxymethylaminomethyl modifying GTPase MnmE/TrmE (COG0486): B5T_RS22090 (WP_014996755.1, 458 aa)
- MnmG, tRNA U34 5-carboxymethylaminomethyl modifying enzyme MnmG/GidA (COG0445): B5T_RS22005 (WP_014996738.1, 628 aa)
- PcnB, tRNA nucleotidyltransferase/poly(A) polymerase (COG0617; EC 2.7.7.72): B5T_RS04785 (WP_014993336.1, 414 aa), B5T_RS19060 (WP_014996155.1, 461 aa)
- QueA, S-adenosylmethionine:tRNA-ribosyltransferase-isomerase (queuine synthetase) (COG0809; EC 2.4.99.17): B5T_RS18165 (WP_014996001.1, 355 aa)
- QueC, 7-cyano-7-deazaguanine synthase (queuosine biosynthesis) (COG0603; EC 6.3.4.20): B5T_RS15930 (WP_014995551.1, 228 aa)
- QueD, 6-pyruvoyl-tetrahydropterin synthase (COG0720; EC 4.1.2.50): B5T_RS04440 (WP_014993268.1, 292 aa)
- QueE, 7-carboxy-7-deazaguanine synthase NrdG/QueE (COG0602; EC:4.3.99.3): B5T_RS15935 (WP_041717080.1, 213 aa)
- QueFC, NADPH-dependent 7-cyano-7-deazaguanine reductase QueF, C-terminal domain (COG0780; EC 1.7.1.13): B5T_RS07820 (WP_014993948.1, 273 aa)
- QueG, Epoxyqueuosine reductase QueG (queuosine biosynthesis) (COG1600; EC 1.17.99.6): B5T_RS03765 (WP_014993133.1, 348 aa)
- SelU, tRNA 2-selenouridine synthase SelU, contains rhodanese domain (COG2603; EC 2.5.1.-): B5T_RS07110 (WP_014993808.1, 374 aa)
- SpoU, tRNA G18 (ribose-2'-O)-methylase SpoU (COG0566; EC 2.1.1.34): B5T_RS03875 (WP_014993154.1, 250 aa), B5T_RS07020 (WP_014993790.1, 234 aa)
- TadA, tRNA(Arg) A34 adenosine deaminase TadA (COG0590; EC 3.5.4.33): B5T_RS06870 (WP_014993762.1, 148 aa), B5T_RS19530 (WP_051015548.1, 168 aa)
- RluF, tRNA(Tyr)-35 pseudouridylate synthase RluF (COG1187): B5T_RS05585 (WP_014993498.1, 230 aa), B5T_RS09725 (WP_014994326.1, 207 aa), B5T_RS11430 (WP_014994663.1, 280 aa), B5T_RS20825 (WP_014996504.1, 257 aa)
- Tgt, Queuine/archaeosine tRNA-ribosyltransferase (COG0343; EC 2.4.2.29): B5T_RS18160 (WP_041717113.1, 373 aa)
- TilS, tRNA(Ile)-lysidine synthase TilS/MesJ or tRNA-C32 2-thiocytidine synthase TtcA (COG0037; EC 6.3.4.19;EC 2.8.1.-): B5T_RS09525 (WP_014994285.1, 422 aa), B5T_RS09620 (WP_014994305.1, 289 aa)
- Trm4, tRNA-C34 or C48 C5-methylase Trm4/Trm9 (COG0144; EC:2.1.1.229;EC 2.1.1.-): B5T_RS00575 (WP_014992485.1, 434 aa)
- Trm7, tRNA-C32/G34 (ribose-2'-O)-methylase Trm7 (COG0293; EC 2.1.1.205): B5T_RS19190 (WP_014996179.1, 205 aa)
- TrmA, tRNA/tmRNA/rRNA uracil-C5-methylase, TrmA/RlmC/RlmD family (COG2265; EC 2.1.1.35;EC 2.1.1.189;EC 2.1.1.190): B5T_RS07570 (WP_014993900.1, 448 aa)
- TrmJ, tRNA-C32,U32 (ribose-2'-O)-methylase TrmJ or a related methyltransferase (COG0565; EC 2.1.1.200): B5T_RS18105 (WP_014995989.1, 255 aa)
- Dcm, tRNA-C38 C5-methylase DNMT2/TRDMT1 (COG0270; EC 2.1.1.204): B5T_RS06135 (WP_014993609.1, 400 aa)
- CmoM, tRNA-U34 5-carboxymethoxyuridine methylase CmoM (COG2227; EC:2.1.1.-): B5T_RS14730 (WP_014995316.1, 237 aa), B5T_RS18030 (WP_051015539.1, 246 aa), B5T_RS21095 (WP_041717168.1, 213 aa)
- TapT, tRNA-U47 aminocarboxypropyltransferase TapT (COG1187; EC:2.5.1.25): B5T_RS05585 (WP_014993498.1, 230 aa), B5T_RS09725 (WP_014994326.1, 207 aa), B5T_RS11430 (WP_014994663.1, 280 aa), B5T_RS20825 (WP_014996504.1, 257 aa)
- TrmL, tRNA(Leu) C34 or U34 (ribose-2'-O)-methylase TrmL, contains SPOUT domain (COG0219; EC 2.1.1.207): B5T_RS03005 (WP_014992979.1, 156 aa)
- TrmN6, tRNA1(Val) A37 N6-methylase TrmN6 (COG4123; EC 2.1.1.223): B5T_RS10285 (WP_255346749.1, 383 aa)
- TrmR, tRNA 5-hydroxyU34 O-methylase TrmR/YrrM (COG4122; EC 2.1.1.-): B5T_RS06180 (WP_014993619.1, 217 aa), B5T_RS19860 (WP_014996312.1, 231 aa), B5T_RS21565 (WP_014996651.1, 194 aa)
- TrmY, tRNA pseudouridine-54 N-methylase (COG1901; EC 2.1.1.257): B5T_RS21495 (WP_014996638.1, 199 aa)
- Trm14, tRNA-G6 N2-methylase Trm14 (COG0116; EC 2.1.1.256): B5T_RS08895 (WP_014994160.1, 703 aa)
- TruA, tRNA-U38,U39,U40 pseudouridine synthase TruA (COG0101; EC 5.4.99.12): B5T_RS13020 (WP_014994973.1, 262 aa)
- TruB, tRNA-U55 pseudouridine synthase TruB (COG0130; EC 5.4.99.25): B5T_RS19130 (WP_041717754.1, 305 aa)
- TruD, tRNA(Glu) U13 pseudouridine synthase TruD (COG0585; EC 5.4.99.27): B5T_RS09560 (WP_014994293.1, 355 aa)
Not found in this genome: TcdA (COG1179), Pcc1 (COG2892), Trm11 (COG1041), CCA1 (COG1746), Cgi121 (COG1617), Gcd14 (COG2519), Pus10 (COG1258), SEN2 (COG1676), Tan1 (COG1818), Thg1 (COG4021), TiaS (COG1571), TmcA (COG1444), TmcAL (COG1323), Trl1 (COG5324), Trm5 (COG2520), TrmFO (COG1206), CmoB (COG0500), TrmK (COG2384), TrmO (COG1720), Trm1 (COG1867), Trm10 (COG2419), Tyw1 (COG0731), Tyw3 (COG1590),  (COG2117)
